2,3-cis-flavanols biosynthesis

Organism: Zea mays CML277
Source: MaizeGDB_E2P2_CML277 E2P2 pathway table (computationally predicted pathway/genome database)

Reactions in order:
1. (-)-epigallocatechin + 2 NADP+ => delphinidin + 2 NADPH + 3 H+ (EC 1.3.1.77; RXN-9723)
   no enzyme is linked to this step in the database
2. (-)-epiafzelechin + 2 NADP+ => 3 H+ + pelargonidin + 2 NADPH (EC 1.3.1.77; RXN-9724)
   no enzyme is linked to this step in the database
3. (-)-epicatechin + 2 NADP+ => cyanidin + 2 NADPH + 3 H+ (EC 1.3.1.77; RXN-9725)
   enzyme: anthocyanidin reductase [(2R,3R)-flavan-3-ol-forming], encoded by Zm00024ab333480

Genes (1): Zm00024ab333480

Identifier: PWY-6035
Synonyms: 2,3-cis-flavan-3-ols biosynthesis
Pathway class: Flavonol Biosynthesis; Metabolic Clusters
Linked pathways: pelargonidin -> anthocyanin biosynthesis; cyanidin -> anthocyanin biosynthesis
Evidence in the reference record: experimental
References: PMID 12532018

Summary (from the reference record of this pathway):
Flavonoids are highly diverse class of plant plant polyphenols (with about 9000 compounds have been identified so far [PMID 16137727] that impart much of the color and flavor of fruits and vegetables. They exhibit a wide range of biological functions in higher plants such as UV protection, flower coloration, and antimicrobial a activity [PMID 11130659]. They also exhibit antioxidant and anticancer properties [PMID 12224601] [PMID 18645020]. The flavan-3-ol also referred to as flavanols represent a classs of flavonoids. They are the building blocks of condensed tannins. They exhibit numerous potentially beneficial medicinal properties. They show antioxidant and free radical scavenging [PMID 14733505], anticarcinogenic [PMID 11448533] and cardioprotective properties. It has recently been shown that epicatechin present in dark chocolate has potential to promote cardiovascular health in humans Flavan-3-ols exist in two sterioisofoms namely 2,3-trans-flavan-3-ols and 2,3-cis-flavan-3-ols. Anthocyanidin reductase converts anthocyanidins to their corresponding 2,3-cis-flavan-3-ols.
